# Protein homeostasis > ubiquitin-proteasome system > ubiquitin-fold protein conjugation > ubiquitin conjugation (ubiquitylation)

Organism: Oropetium thomaeum
Source: MapMan bin assignment (PLAZA 5.0)

Protein homeostasis > ubiquitin-proteasome system > ubiquitin-fold protein conjugation > ubiquitin conjugation (ubiquitylation) > ubiquitin-fold protein (UBQ) (4):
Ot_Chr2_gn32077, Ot_Chr1_gn31360, Ot_Chr1_gn31503, Ot_Chr1_gn31935

Protein homeostasis > ubiquitin-proteasome system > ubiquitin-fold protein conjugation > ubiquitin conjugation (ubiquitylation) > ubiquitin-activating E1 protein (UBA) (2):
Ot_Chr2_gn32840 Ot_Chr7_gn37542

Protein homeostasis > ubiquitin-proteasome system > ubiquitin-fold protein conjugation > ubiquitin conjugation (ubiquitylation) > ubiquitin-conjugating E2 protein (UBC) (14):
Ot_Chr10_g26023, Ot_Chr1_g19980, Ot_Chr2_g06153, Ot_Chr2_g15691, Ot_Chr2_g15692, Ot_Chr2_g17257, Ot_Chr3_g09832, Ot_Chr3_gn34537, Ot_Chr4_g00081, Ot_Chr4_g01111, Ot_Chr4_g07831, Ot_Chr4_g08191, Ot_Chr5_g03904, Ot_Chr7_gn37780

Protein homeostasis > ubiquitin-proteasome system > ubiquitin-fold protein conjugation > ubiquitin conjugation (ubiquitylation) > ubiquitin-ligase E3 activities (241):
Ot_Chr10_g16837, Ot_Chr10_g16841, Ot_Chr10_g16947, Ot_Chr10_g16968, Ot_Chr10_g17049, Ot_Chr10_g18156, Ot_Chr10_g21811, Ot_Chr10_g23991, Ot_Chr10_g24034, Ot_Chr10_g24158, Ot_Chr10_g26115, Ot_Chr10_g26468, Ot_Chr10_g26558, Ot_Chr10_gn30101, Ot_Chr1_g02481, Ot_Chr1_g02522, Ot_Chr1_g02523, Ot_Chr1_g02524, Ot_Chr1_g02550, Ot_Chr1_g02863, Ot_Chr1_g04098, Ot_Chr1_g04138, Ot_Chr1_g04173, Ot_Chr1_g04180, Ot_Chr1_g04277,
Ot_Chr1_g04460, Ot_Chr1_g04461, Ot_Chr1_g04672, Ot_Chr1_g11072, Ot_Chr1_g11200, Ot_Chr1_g11330, Ot_Chr1_g11381, Ot_Chr1_g11462, Ot_Chr1_g14256, Ot_Chr1_g18408, Ot_Chr1_g18995, Ot_Chr1_g19022, Ot_Chr1_g19166, Ot_Chr1_g19304, Ot_Chr1_g19385, Ot_Chr1_g19389, Ot_Chr1_g19990, Ot_Chr1_g20128, Ot_Chr1_g20186, Ot_Chr1_g21042, Ot_Chr1_g21105, Ot_Chr1_g21129, Ot_Chr1_g21149, Ot_Chr1_g21156, Ot_Chr1_g21653,
Ot_Chr1_g22015, Ot_Chr1_g25688, Ot_Chr1_g26062, Ot_Chr1_g26407, Ot_Chr1_g26696, Ot_Chr1_gn30749, Ot_Chr1_gn31115, Ot_Chr1_gn31176, Ot_Chr1_gn31450, Ot_Chr1_gn31456, Ot_Chr1_gn31907, Ot_Chr2_g05531, Ot_Chr2_g05624, Ot_Chr2_g05628, Ot_Chr2_g05932, Ot_Chr2_g05957, Ot_Chr2_g05960, Ot_Chr2_g05990, Ot_Chr2_g06057, Ot_Chr2_g06086, Ot_Chr2_g06137, Ot_Chr2_g06363, Ot_Chr2_g06406, Ot_Chr2_g06456, Ot_Chr2_g06506,
Ot_Chr2_g06552, Ot_Chr2_g10593, Ot_Chr2_g10897, Ot_Chr2_g10958, Ot_Chr2_g11016, Ot_Chr2_g15594, Ot_Chr2_g15940, Ot_Chr2_g15972, Ot_Chr2_g16082, Ot_Chr2_g16246, Ot_Chr2_g16250, Ot_Chr2_g17259, Ot_Chr2_g17281, Ot_Chr2_g17472, Ot_Chr2_g17706, Ot_Chr2_g17708, Ot_Chr2_g22219, Ot_Chr2_gn32075, Ot_Chr2_gn32270, Ot_Chr2_gn32343, Ot_Chr2_gn32355, Ot_Chr2_gn32495, Ot_Chr2_gn32499, Ot_Chr2_gn32680, Ot_Chr2_gn32765,
Ot_Chr2_gn32799, Ot_Chr2_gn33446, Ot_Chr3_g06973, Ot_Chr3_g06987, Ot_Chr3_g07177, Ot_Chr3_g09936, Ot_Chr3_g10010, Ot_Chr3_g11523, Ot_Chr3_g11557, Ot_Chr3_g11662, Ot_Chr3_g12554, Ot_Chr3_g12632, Ot_Chr3_g13010, Ot_Chr3_g13059, Ot_Chr3_g13103, Ot_Chr3_g13130, Ot_Chr3_g17771, Ot_Chr3_g18605, Ot_Chr3_g18722, Ot_Chr3_g18769, Ot_Chr3_g22863, Ot_Chr3_g22898, Ot_Chr3_g26990, Ot_Chr3_gn33844, Ot_Chr3_gn33874,
Ot_Chr3_gn33964, Ot_Chr3_gn33981, Ot_Chr3_gn34189, Ot_Chr3_gn34260, Ot_Chr3_gn34276, Ot_Chr3_gn34430, Ot_Chr4_g00093, Ot_Chr4_g00094, Ot_Chr4_g00233, Ot_Chr4_g00324, Ot_Chr4_g00475, Ot_Chr4_g00580, Ot_Chr4_g00737, Ot_Chr4_g00842, Ot_Chr4_g00875, Ot_Chr4_g00880, Ot_Chr4_g01193, Ot_Chr4_g07803, Ot_Chr4_g08180, Ot_Chr4_g08204, Ot_Chr4_g08234, Ot_Chr4_g08383, Ot_Chr4_g19738, Ot_Chr4_g26505, Ot_Chr4_g27777,
Ot_Chr4_g27778, Ot_Chr4_gn34980, Ot_Chr4_gn34990, Ot_Chr4_gn35171, Ot_Chr4_gn35248, Ot_Chr5_g02986, Ot_Chr5_g03018, Ot_Chr5_g03037, Ot_Chr5_g03038, Ot_Chr5_g03111, Ot_Chr5_g03325, Ot_Chr5_g03374, Ot_Chr5_g03883, Ot_Chr5_g03966, Ot_Chr5_g03985, Ot_Chr5_g04825, Ot_Chr5_g04858, Ot_Chr5_g05161, Ot_Chr5_g05362, Ot_Chr5_g14089, Ot_Chr5_g15229, Ot_Chr5_g15380, Ot_Chr5_g15491, Ot_Chr5_gn35943, Ot_Chr5_gn36392,
Ot_Chr5_gn36401, Ot_Chr5_gn36531, Ot_Chr5_gn36626, Ot_Chr5_gn36634, Ot_Chr6_g01418, Ot_Chr6_g01427, Ot_Chr6_g01430, Ot_Chr6_g01466, Ot_Chr6_g01497, Ot_Chr6_g01525, Ot_Chr6_g01534, Ot_Chr6_g01557, Ot_Chr6_g01608, Ot_Chr6_g01876, Ot_Chr6_g01879, Ot_Chr6_g02102, Ot_Chr6_g08640, Ot_Chr6_g08853, Ot_Chr6_g08891, Ot_Chr6_g11948, Ot_Chr6_g11970, Ot_Chr6_g12188, Ot_Chr6_g20745, Ot_Chr6_g20747, Ot_Chr6_g20799,
Ot_Chr6_g22704, Ot_Chr6_g26178, Ot_Chr6_g27671, Ot_Chr6_gn36995, Ot_Chr6_gn37007, Ot_Chr6_gn37008, Ot_Chr6_gn37114, Ot_Chr7_g10299, Ot_Chr7_g10310, Ot_Chr7_g10349, Ot_Chr7_g10562, Ot_Chr7_g13201, Ot_Chr7_g13243, Ot_Chr7_g13314, Ot_Chr7_g13410, Ot_Chr7_g28347, Ot_Chr7_gn37938, Ot_Chr7_gn38160, Ot_Chr7_gn38164, Ot_Chr7_gn38175, Ot_Chr9_g02162, Ot_Chr9_g02163, Ot_Chr9_g02164, Ot_Chr9_g02189, Ot_Chr9_g13704,
Ot_Chr9_g13726, Ot_Chr9_g13921, Ot_Chr9_g14540, Ot_Chr9_g14556, Ot_Chr9_g14623, Ot_Chr9_g20312, Ot_Chr9_g20375, Ot_Chr9_g23188, Ot_Chr9_g23313, Ot_Chr9_g27842, Ot_Chr9_gn39325, Ot_Chr9_gn39374, Ot_Chr9_gn39477, Ot_Un197_g28013, Ot_Un1_g16399, Ot_Un76_gn41103

Protein homeostasis > ubiquitin-proteasome system > ubiquitin-fold protein conjugation > ubiquitin conjugation (ubiquitylation) > polyubiquitination (13):
Ot_Chr2_g06363, Ot_Chr2_gn33159, Ot_Chr5_g04882, Ot_Chr2_g17472, Ot_Chr3_g18835, Ot_Un91_gn41160, Ot_Chr1_g09217, Ot_Chr4_g08009, Ot_Chr9_g23313, Ot_Chr3_gn34276, Ot_Chr9_g20312, Ot_Chr10_gn30101, Ot_Chr3_gn33874

Protein homeostasis > ubiquitin-proteasome system > ubiquitin-fold protein conjugation > ubiquitin conjugation (ubiquitylation) > ubiquitin receptor regulatory protein (DA1) (6):
Ot_Chr4_g00816, Ot_Chr2_g17319, Ot_Chr4_gn35562, Ot_Chr10_gn30347, Ot_Un130_gn40074, Ot_Chr4_g08349

Identifier: 19.2.2.1
Parent bin: Protein homeostasis > ubiquitin-proteasome system > ubiquitin-fold protein conjugation
Child terms with annotated genes: Protein homeostasis > ubiquitin-proteasome system > ubiquitin-fold protein conjugation > ubiquitin conjugation (ubiquitylation) > ubiquitin-fold protein (UBQ) (4); Protein homeostasis > ubiquitin-proteasome system > ubiquitin-fold protein conjugation > ubiquitin conjugation (ubiquitylation) > ubiquitin-activating E1 protein (UBA) (2); Protein homeostasis > ubiquitin-proteasome system > ubiquitin-fold protein conjugation > ubiquitin conjugation (ubiquitylation) > ubiquitin-conjugating E2 protein (UBC) (14); Protein homeostasis > ubiquitin-proteasome system > ubiquitin-fold protein conjugation > ubiquitin conjugation (ubiquitylation) > ubiquitin-ligase E3 activities (241); Protein homeostasis > ubiquitin-proteasome system > ubiquitin-fold protein conjugation > ubiquitin conjugation (ubiquitylation) > polyubiquitination (13); Protein homeostasis > ubiquitin-proteasome system > ubiquitin-fold protein conjugation > ubiquitin conjugation (ubiquitylation) > ubiquitin receptor regulatory protein (DA1) (6)
